7,8-dihydroneopterin triphosphate biosynthesis in Paramuricea clavata

Class: Cofactor biosynthesis. Proteins placed by automatic annotation (unreviewed entries).

Sub-pathway: 7,8-dihydroneopterin triphosphate from GTP
Step 1 of 1: GTP cyclohydrolase I (EC 3.5.4.16). Genes: PACLA_8A061753 (A0A6S7HYT3)
  GTP + H2O = 7,8-dihydroneopterin 3'-triphosphate + formate + H(+) [RHEA:17473]
